Pathway: Glutathione metabolism - Saprospira grandis
KEGG pathway sgn00480
Organism: Saprospira grandis (Prokaryotes > Bacteria > Bacteroidota > Saprospira)
Projected from a reference pathway through KEGG orthologs, so not all of it need apply to this organism.
Class: Metabolism > Metabolism of other amino acids

Reactions
gamma-L-Glutamyl-L-cysteine => Glutathione. ATP + gamma-L-Glutamyl-L-cysteine + Glycine <=> ADP + Orthophosphate + Glutathione (R00497, EC 6.3.2.3). Catalysed by glutathione synthase: gshB (SGRA_3612).
Glutathione => Glutathione disulfide. Hydrogen peroxide + 2 Glutathione <=> Glutathione disulfide + 2 H2O (R00274, EC 1.11.1.9). Catalysed by glutathione peroxidase: SGRA_3935.
Glutathione => Cys-Gly + L-Glutamate. Glutathione + H2O <=> Cys-Gly + L-Glutamate (R00494, EC 3.4.19.13). Catalysed by gamma-glutamyltranspeptidase / glutathione hydrolase: ggt (SGRA_1560), ggt (SGRA_4052).
Cys-Gly => Glycine + L-Cysteine. Cys-Gly + H2O <=> L-Cysteine + Glycine (R00899, EC 3.4.11.2, 3.4.13.-). Catalysed by aminopeptidase N: pepN (SGRA_2800); dipeptidase D: pepD (SGRA_1019).
Glutathione + L-Amino acid => (5-L-Glutamyl)-L-amino acid + Cys-Gly. Glutathione + L-Amino acid <=> Cys-Gly + (5-L-Glutamyl)-L-amino acid (R01262, EC 2.3.2.2). Catalysed by gamma-glutamyltranspeptidase / glutathione hydrolase: ggt.
R-S-Glutathione => R-S-Cysteinylglycine + L-Glutamate. R-S-Glutathione + H2O <=> R-S-Cysteinylglycine + L-Glutamate (R03916, EC 2.3.2.2). Catalysed by gamma-glutamyltranspeptidase / glutathione hydrolase: ggt.
R-S-Cysteinylglycine => S-Substituted L-cysteine + Glycine. R-S-Cysteinylglycine + H2O <=> S-Substituted L-cysteine + Glycine (R04951, EC 3.4.11.2, 3.4.13.-). Catalysed by aminopeptidase N: pepN; dipeptidase D: pepD.
NADP+ => NADPH. Isocitrate + NADP+ <=> 2-Oxoglutarate + CO2 + NADPH + H+ (R00267, EC 1.1.1.42). Catalysed by isocitrate dehydrogenase: icd (SGRA_0715), icd (SGRA_2772).
Putrescine => Spermidine. S-Adenosylmethioninamine + Putrescine <=> 5'-Methylthioadenosine + Spermidine (R01920, EC 2.5.1.16). Catalysed by spermidine synthase: speE (SGRA_0328), speE (SGRA_3857).
Cadaverine => Aminopropylcadaverine. S-Adenosylmethioninamine + Cadaverine <=> 5'-Methylthioadenosine + Aminopropylcadaverine (R08359, EC 2.5.1.16). Catalysed by spermidine synthase: speE.
